Organism: Oryza sativa ssp. japonica
Source: MapMan bin assignment (PLAZA 5.0)

Genes assigned to this bin (2):
- LOC4333309 (kinetochore protein NUF2 homolog)
- LOC4344736 (kinetochore protein NUF2 homolog)

MapMan bin: Cell cycle organisation > mitosis and meiosis > chromosome segregation > kinetochore proteins > NDC80 outer kinetochore complex > component NUF2
Identifier: 13.3.2.3.2.2
Parent bin: Cell cycle organisation > mitosis and meiosis > chromosome segregation > kinetochore proteins > NDC80 outer kinetochore complex
